One subsystem of AGORA2 Dorea longicatena ERR2221186, a genome-scale metabolic model of Dorea longicatena ERR2221186, version 2.01: 11 reactions and 9 genes.

1. adenylsuccinate lyase, EC 4.3.2.2
   N6-(1,2-Dicarboxyethyl)-AMP <-> AMP + Fumarate  (cytosol)
   Genes: ERR2221186.contigs.RAST.CDS.2113

2. adenylosuccinate lyase, EC 4.3.2.2
   (S)-2-[5-Amino-1-(5-phospho-D-ribosyl)imidazole-4-carboxamido]succinate <-> 5-Amino-1-(5-Phospho-D-ribosyl)imidazole-4-carboxamide + Fumarate  (cytosol)
   Genes: ERR2221186.contigs.RAST.CDS.2113

3. Phosphoribosylaminoimidazolecarboxamide Formyltransferase, EC 2.1.2.3
   10-Formyltetrahydrofolate + 5-Amino-1-(5-Phospho-D-ribosyl)imidazole-4-carboxamide <-> 5-Formamido-1-(5-phospho-D-ribosyl)imidazole-4-carboxamide + 5,6,7,8-Tetrahydrofolate  (cytosol)
   Genes: ERR2221186.contigs.RAST.CDS.1670 and ERR2221186.contigs.RAST.CDS.1670

4. IMP Cyclohydrolase, EC 2.1.2.3, 3.5.4.10
   H2O + IMP <-> 5-Formamido-1-(5-phospho-D-ribosyl)imidazole-4-carboxamide  (cytosol)
   Genes: ERR2221186.contigs.RAST.CDS.1670 and ERR2221186.contigs.RAST.CDS.1670

5. Glutamine Phosphoribosyldiphosphate Amidotransferase, EC 2.4.2.14
   L-glutamine + H2O + 5-Phospho-alpha-D-ribose 1-diphosphate -> L-glutamate + Diphosphate + 5-Phospho-beta-D-ribosylamine  (cytosol)
   Genes: ERR2221186.contigs.RAST.CDS.2112

6. phosphoribosylglycinamide synthetase, EC 6.3.4.13
   ATP + Glycine + 5-Phospho-beta-D-ribosylamine -> ADP + N1-(5-Phospho-D-ribosyl)glycinamide + H+ + phosphate  (cytosol)
   Genes: ERR2221186.contigs.RAST.CDS.113

7. phosphoribosylglycinamide formyltransferase, irreversible, EC 2.1.2.2
   10-Formyltetrahydrofolate + N1-(5-Phospho-D-ribosyl)glycinamide -> N2-Formyl-N1-(5-phospho-D-ribosyl)glycinamide + H+ + 5,6,7,8-Tetrahydrofolate  (cytosol)
   Genes: ERR2221186.contigs.RAST.CDS.112

8. Phosphoribosylformylglycinamidine Synthase, EC 6.3.5.3
   ATP + N2-Formyl-N1-(5-phospho-D-ribosyl)glycinamide + L-glutamine + H2O -> ADP + 2-(Formamido)-N1-(5-phospho-D-ribosyl)acetamidine + L-glutamate + H+ + phosphate  (cytosol)
   Genes: ERR2221186.contigs.RAST.CDS.1350 and unknown gene and ERR2221186.contigs.RAST.CDS.1350

9. phosphoribosylaminoimidazole synthase, EC 6.3.3.1
   ATP + 2-(Formamido)-N1-(5-phospho-D-ribosyl)acetamidine -> ADP + 5-amino-1-(5-phospho-D-ribosyl)imidazole + 2 H+ + phosphate  (cytosol)
   Genes: ERR2221186.contigs.RAST.CDS.111

10. Phosphoribosylaminoimidazole carboxylase, EC 4.1.1.21
   5-amino-1-(5-phospho-D-ribosyl)imidazole + ATP + Bicarbonate -> 5-amino-1-(5-phospho-D-ribosyl)imidazole-4-carboxylate + ADP + H+ + phosphate  (cytosol)
   Genes: ERR2221186.contigs.RAST.CDS.110 and unknown gene

11. phosphoribosylaminoimidazolesuccinocarboxamide synthase, EC 6.3.2.6
   5-amino-1-(5-phospho-D-ribosyl)imidazole-4-carboxylate + L-aspartate + ATP -> (S)-2-[5-Amino-1-(5-phospho-D-ribosyl)imidazole-4-carboxamido]succinate + ADP + H+ + phosphate  (cytosol)
   Genes: ERR2221186.contigs.RAST.CDS.2333

Subsystem: Purine synthesis